One subsystem of AGORA2 Lysinibacillus sphaericus OT4b49, a genome-scale metabolic model of Lysinibacillus sphaericus OT4b49, version 2.01: 3 reactions and 6 genes.
Reactions are grouped by the subsystem they have in other AGORA2 strains.

reaction | equation | compartment | EC | gene rule | PMID
Alanyl Aminopeptidase (Cys-Gly) | L-cysteinylglycine + H2O -> L-cysteine + Glycine | cytoplasm | 3.4.11.1, 3.4.11.2, 3.4.11.23, 3.4.13.-, 3.4.13.18 | Lysinibacillus_sphaericus_OT4b49__.RAST.CDS.3394 or Lysinibacillus_sphaericus_OT4b49__.RAST.CDS.3098 or Lysinibacillus_sphaericus_OT4b49__.RAST.CDS.2130 or Lysinibacillus_sphaericus_OT4b49__.RAST.CDS.3556 or Lysinibacillus_sphaericus_OT4b49__.RAST.CDS.2384 | -
Gamma-glutamyltransferase | L-cysteinylglycine + L-glutamate -> Reduced glutathione + H2O | cytoplasm | 2.3.2.2 | - | -
Glutathione Peroxidase | 2 Reduced glutathione + Hydrogen peroxide -> Oxidized glutathione + 2 H2O | cytoplasm | 1.11.1.9 | Lysinibacillus_sphaericus_OT4b49__.RAST.CDS.3673 | -

Subsystem: Glutathione metabolism